Ethylbenzene degradation (SMP0514888)

Organism: Paraprevotella xylaniphila YIT 11841
Category: Metabolite Pathway / Metabolic
Propagated by homology from SMP0246345

Proteins
3-oxoacyl-[acyl-carrier-protein] reductase

Genes in the diagram
HMPREF9442_01493, HMPREF9442_01549, HMPREF9442_02216, HMPREF9442_00518, HMPREF9442_03210

Compounds and other labels in the diagram
Acetophenone; Acetyl-CoA; Adenosine diphosphate; Adenosine triphosphate; Benzoyl-CoA; Benzoyl acetyl-CoA; Coenzyme A; Diphosphoric acid; Ethylbenzene; Hydrogen carbonate; Hydrogen Ion; NAD; NADH; Phosphate; Protein; Water

Description
Ethylbenzene degradation involves a sequence of enzymatic activities that allow bacteria to use ethylbenzene as both a carbon and energy source. Due to its hydrophobic nature, ethylbenzene can enter bacterial cells via passive diffusion across the cell membrane. Once inside, the enzyme ethylbenzene dehydrogenase activates ethylbenzene, converting it to (S)-1-phenylethanol, which is then transformed to acetophenone by (S)-1-phenylethanol dehydrogenase. Acetophenone is further converted to Benzoylacetyl-CoA, which enters the benzoate degradation route, where energy is generated and different compounds, including folate, are synthesised.